L-serine biosynthesis in Metapseudomonas resinovorans NBRC 106553

Class: Amino-acid biosynthesis. Proteins placed by automatic annotation (unreviewed entries).

Sub-pathway: L-serine from 3-phospho-D-glycerate
Step 1 of 3: phosphoglycerate dehydrogenase (EC 1.1.1.95); 2-oxoglutarate reductase (EC 1.1.1.399). Genes: serA (PCA10_03120, S6BAI4)
  (2R)-3-phosphoglycerate + NAD(+) = 3-phosphooxypyruvate + NADH + H(+) [RHEA:12641]
  (R)-2-hydroxyglutarate + NAD(+) = 2-oxoglutarate + NADH + H(+) [RHEA:49612]
Step 2 of 3: phosphoserine transaminase (EC 2.6.1.52). Genes: serC (PCA10_39180, S6ALJ4)
  O-phospho-L-serine + 2-oxoglutarate = 3-phosphooxypyruvate + L-glutamate [RHEA:14329]
  4-(phosphooxy)-L-threonine + 2-oxoglutarate = (R)-3-hydroxy-2-oxo-4-phosphooxybutanoate + L-glutamate [RHEA:16573]
Step 3 of 3: phosphoserine phosphatase (EC 3.1.3.3). Genes: serB (PCA10_51980, S6APA7)
  O-phospho-L-serine + H2O = L-serine + phosphate [RHEA:21208]
  O-phospho-D-serine + H2O = D-serine + phosphate [RHEA:24873]
